Organism: Brachybacterium nesterenkovii. Proteins placed by automatic annotation (unreviewed entries).

Sub-pathway: isopentenyl diphosphate from 1-deoxy-D-xylulose 5-phosphate
Step 1 of 6: 1-deoxy-D-xylulose-5-phosphate reductoisomerase (EC 1.1.1.267). Genes: dxr (FM110_03110, A0A1X6WWW8)
  2-C-methyl-D-erythritol 4-phosphate + NADP(+) = 1-deoxy-D-xylulose 5-phosphate + NADPH + H(+) [RHEA:13717]
Step 3 of 6: 4-(cytidine 5'-diphospho)-2-C-methyl-D-erythritol kinase (EC 2.7.1.148). Genes: ispE (FM110_12645, A0A1X6X9Z9)
  4-CDP-2-C-methyl-D-erythritol + ATP = 4-CDP-2-C-methyl-D-erythritol 2-phosphate + ADP + H(+) [RHEA:18437]
Step 4 of 6: 2-C-methyl-D-erythritol 2,4-cyclodiphosphate synthase (EC 4.6.1.12). Genes: ispF (FM110_00950, A0A1X6WT22)
  4-CDP-2-C-methyl-D-erythritol 2-phosphate = 2-C-methyl-D-erythritol 2,4-cyclic diphosphate + CMP [RHEA:23864]
Step 5 of 6: (E)-4-hydroxy-3-methylbut-2-enyl-diphosphate synthase (flavodoxin) (EC 1.17.7.3). Genes: ispG (FM110_03120, A0A1X6WV01)
  (2E)-4-hydroxy-3-methylbut-2-enyl diphosphate + oxidized [flavodoxin] + H2O + 2 H(+) = 2-C-methyl-D-erythritol 2,4-cyclic diphosphate + reduced [flavodoxin] [RHEA:43604]
Step 6 of 6: 4-hydroxy-3-methylbut-2-enyl diphosphate reductase (EC 1.17.7.4). Genes: ispH (FM110_07620, A0A1X6X168)
  isopentenyl diphosphate + 2 oxidized [2Fe-2S]-[ferredoxin] + H2O = (2E)-4-hydroxy-3-methylbut-2-enyl diphosphate + 2 reduced [2Fe-2S]-[ferredoxin] + 2 H(+) [RHEA:24488]
  dimethylallyl diphosphate + 2 oxidized [2Fe-2S]-[ferredoxin] + H2O = (2E)-4-hydroxy-3-methylbut-2-enyl diphosphate + 2 reduced [2Fe-2S]-[ferredoxin] + 2 H(+) [RHEA:24825]

Pathway: isopentenyl diphosphate biosynthesis via DXP pathway (isoprenoid biosynthesis) in Brachybacterium nesterenkovii.
